O-Antigen nucleotide sugar biosynthesis - Alteromonas naphthalenivorans
KEGG pathway alt00541
Organism: Alteromonas naphthalenivorans (Prokaryotes > Bacteria > other Gammaproteobacteria > Alteromonas)
Projected from a reference pathway through KEGG orthologs, so not all of it need apply to this organism.
Class: Metabolism > Glycan biosynthesis and metabolism

The O-antigen is a repetitive glycan polymer with a repeat unit of two to six sugar residues, and comprises the outermost and immunogenic domain of the lipopolysaccharide (map00540). Most of the sugar residues are derived from nucleotide sugars and the genes for their biosynthesis seem to be well conserved among Gram-negative bacterial species. They include UDP-sugars synthesized from Glc-1P via UDP-Glc or from GlcNAc-1P via UDP-GlcNAc, GDP-sugars synthesized from Fru-6P via GDP-Man, and dTDP-sugars and CDP-sugars synthesized from Glc-1P via dTDP-Glc and CDP-Glc, respectively. CMP-sugars are also synthesized from UDP-GlcNAc. The O-antigen nucleotide sugar biosynthesis genes often form gene clusters with glycosyltransferase genes and other processing genes such as for translocation and polymerization.

## dTDP-L-Rha biosynthesis, Glc-1P => dTDP-L-Rha (module M00793, complete in this genome)
Step 1: D-Glucose 1-phosphate => dTDP-glucose. dTTP + D-Glucose 1-phosphate <=> Diphosphate + dTDP-glucose (R02328, EC 2.7.7.24). Catalysed by glucose-1-phosphate thymidylyltransferase: ambt_18890.
Step 2: dTDP-glucose => dTDP-4-oxo-6-deoxy-D-glucose. dTDP-glucose <=> dTDP-4-oxo-6-deoxy-D-glucose + H2O (R06513, EC 4.2.1.46). Catalysed by dTDP-glucose 4,6-dehydratase: ambt_18875.
Step 3: dTDP-4-oxo-6-deoxy-D-glucose <=> dTDP-4-dehydro-beta-L-rhamnose (R06514, EC 5.1.3.13). Catalysed by dTDP-4-dehydrorhamnose 3,5-epimerase: ambt_18885.
Step 4: dTDP-4-dehydro-beta-L-rhamnose => dTDP-L-rhamnose. dTDP-L-rhamnose + NADP+ <=> dTDP-4-dehydro-beta-L-rhamnose + NADPH + H+ (R02777, EC 1.1.1.133). Catalysed by dTDP-4-dehydrorhamnose reductase: ambt_18880.

## CMP-Pse5Ac7Ac biosynthesis, UDP-GlcNAc => CMP-Pse5Ac7Ac (module M01007, partly present)
Step 1: UDP-N-acetyl-alpha-D-glucosamine => UDP-2-acetamido-2,6-dideoxy-beta-L-arabino-hexos-4-ulose. UDP-N-acetyl-alpha-D-glucosamine <=> UDP-2-acetamido-2,6-dideoxy-beta-L-arabino-hexos-4-ulose + H2O (R09697, EC 4.2.1.115). Catalysed by UDP-N-acetylglucosamine 4,6-dehydratase: ambt_13320.
Step 2: UDP-2-acetamido-2,6-dideoxy-beta-L-arabino-hexos-4-ulose => UDP-4-amino-4,6-dideoxy-N-acetyl-beta-L-altrosamine. Reaction R09825. No gene is listed for this step.
Step 3: UDP-4-amino-4,6-dideoxy-N-acetyl-beta-L-altrosamine => UDP-2,4-bis(acetamido)-2,4,6-trideoxy-beta-L-altropyranose. UDP-4-amino-4,6-dideoxy-N-acetyl-beta-L-altrosamine + Acetyl-CoA <=> UDP-2,4-bis(acetamido)-2,4,6-trideoxy-beta-L-altropyranose + CoA (R09842, EC 2.3.1.202). Catalysed by UDP-4-amino-4,6-dideoxy-N-acetyl-beta-L-altrosamine N-acetyltransferase: ambt_13345.
Step 4: UDP-2,4-bis(acetamido)-2,4,6-trideoxy-beta-L-altropyranose => 2,4-Bis(acetamido)-2,4,6-trideoxy-beta-L-altropyranose. UDP-2,4-bis(acetamido)-2,4,6-trideoxy-beta-L-altropyranose + H2O <=> 2,4-Bis(acetamido)-2,4,6-trideoxy-beta-L-altropyranose + UDP (R09834, EC 3.6.1.57). Catalysed by UDP-2,4-diacetamido-2,4,6-trideoxy-beta-L-altropyranose hydrolase: ambt_13335.
Step 5: 2,4-Bis(acetamido)-2,4,6-trideoxy-beta-L-altropyranose => Pseudaminic acid. Reaction R09841. No gene is listed for this step.
Step 6: Pseudaminic acid => CMP-pseudaminic acid. Pseudaminic acid + CTP <=> CMP-pseudaminic acid + Diphosphate (R09843, EC 2.7.7.81). Catalysed by pseudaminic acid cytidylyltransferase: ambt_13330.

## Further reactions
  UDP-glucose => UDP-glucuronate. UDP-glucose + H2O + 2 NAD+ <=> UDP-glucuronate + 2 NADH + 2 H+ (R00286, EC 1.1.1.22). Catalysed by UDPglucose 6-dehydrogenase: ambt_18865.
  dTDP-4-oxo-6-deoxy-D-glucose => dTDP-4-amino-4,6-dideoxy-D-galactose. dTDP-4-amino-4,6-dideoxy-D-galactose + 2-Oxoglutarate <=> dTDP-4-oxo-6-deoxy-D-glucose + L-Glutamate (R04438, EC 2.6.1.59). Catalysed by dTDP-4-amino-4,6-dideoxygalactose transaminase: ambt_13375.
  D-Mannose 1-phosphate <=> GDP-mannose. GTP + D-Mannose 1-phosphate <=> Diphosphate + GDP-mannose (R00885, EC 2.7.7.13). Catalysed by mannose-1-phosphate guanylyltransferase: ambt_10530; mannose-1-phosphate guanylyltransferase / mannose-6-phosphate isomerase: ambt_18860.
  D-Glucose 1-phosphate <=> UDP-glucose. UTP + D-Glucose 1-phosphate <=> Diphosphate + UDP-glucose (R00289, EC 2.7.7.9). Catalysed by UTP--glucose-1-phosphate uridylyltransferase: ambt_13830.
  N-Acetyl-alpha-D-glucosamine 1-phosphate => UDP-N-acetyl-alpha-D-glucosamine. UTP + N-Acetyl-alpha-D-glucosamine 1-phosphate <=> Diphosphate + UDP-N-acetyl-alpha-D-glucosamine (R00416, EC 2.7.7.23). Catalysed by bifunctional UDP-N-acetylglucosamine pyrophosphorylase / glucosamine-1-phosphate N-acetyltransferase: ambt_20545.

## Other genes on the map
  ambt_13885: UDP-glucose 4-epimerase [K01784; EC 5.1.3.2]
  ambt_03705: capsular polysaccharide biosynthesis protein I [K08679; EC 5.1.3.6]
  ambt_07540: phosphomannomutase [K01840; EC 5.4.2.8]

## Compounds on the reference map, across all species
UDP-glucose; UDP-N-acetyl-alpha-D-glucosamine; UDP-alpha-D-galactose; D-Fructose 6-phosphate; GDP-mannose; D-Glucose 1-phosphate; CMP-N-acetylneuraminate; UDP-glucuronate; UDP-N-acetyl-D-galactosamine; N-Acetylneuraminate; D-Mannose 6-phosphate; GDP-L-fucose; CDP-glucose; UDP-D-galacturonate; D-Mannose 1-phosphate; N-Acetyl-D-mannosamine; dTDP-4-dehydro-beta-L-rhamnose; dTDP-glucose; UDP-N-acetyl-D-mannosamine; CDP-4-dehydro-6-deoxy-D-glucose; GDP-4-dehydro-6-deoxy-D-mannose; CDP-abequose; UDP-L-iduronate; GDP-6-deoxy-D-talose; GDP-6-deoxy-D-mannose; dTDP-6-deoxy-beta-L-talose; dTDP-L-rhamnose; CDP-3,6-dideoxy-D-glucose; CDP-3,6-dideoxy-D-mannose; UDP-alpha-D-galactofuranose; dTDP-4-amino-4,6-dideoxy-D-glucose; CDP-4-dehydro-3,6-dideoxy-D-glucose; dTDP-4-amino-4,6-dideoxy-D-galactose; N-Acetyl-alpha-D-glucosamine 1-phosphate; UDP-N-acetyl-2-amino-2-deoxy-D-glucuronate; UDP-2-acetamido-4-dehydro-2,6-dideoxyglucose; UDP-2-acetamido-4-amino-2,4,6-trideoxy-alpha-D-glucose; dTDP-4-acetamido-4,6-dideoxy-D-glucose; UDP-N-acetyl-D-mannosaminouronate; dTDP-D-fucose; dTDP-4-oxo-6-deoxy-D-glucose; dTDP-3-oxo-6-deoxy-D-glucose; dTDP-3-amino-3,6-dideoxy-D-glucose; UDP-N-acetyl-D-galactosaminuronic acid; CDP-4-dehydro-3,6-dideoxy-D-glucose epimer; CDP-ascarylose; UDP-2,3-diacetamido-2,3-dideoxy-alpha-D-glucuronate; UDP-2,3-diacetamido-2,3-dideoxy-alpha-D-mannuronate; UDP-2-acetamido-2,6-dideoxy-beta-L-arabino-hexos-4-ulose; dTDP-3-amino-3,6-dideoxy-alpha-D-galactopyranose; dTDP-3-dehydro-6-deoxy-alpha-D-galactopyranose; UDP-4-amino-4,6-dideoxy-N-acetyl-beta-L-altrosamine; UDP-2,4-bis(acetamido)-2,4,6-trideoxy-beta-L-altropyranose; 2,4-Bis(acetamido)-2,4,6-trideoxy-beta-L-altropyranose; Pseudaminic acid; CMP-pseudaminic acid; dTDP-3-acetamido-3,6-dideoxy-alpha-D-galactopyranose; UDP-2-acetamido-3-amino-2,3-dideoxy-alpha-D-glucuronate; UDP-2-acetamido-2-deoxy-alpha-D-ribo-hex-3-uluronate; dTDP-4-acetamido-4,6-dideoxy-alpha-D-galactose; GDP-4-dehydro-3,6-dideoxy-alpha-D-mannose; GDP-beta-L-colitose; GDP-4-amino-4,6-dideoxy-alpha-D-mannose; GDP-4-acetamido-4,6-dideoxy-alpha-D-mannose; dTDP-alpha-D-fucofuranose; UDP-2-acetamido-2,6-dideoxy-beta-L-talose; UDP-2-acetamido-2,6-dideoxy-beta-L-lyxo-4-hexulose; UDP-N-acetyl-beta-L-fucosamine; UDP-2-acetamido-2-deoxy-alpha-D-galacturonamide; UDP-2,3-dideoxy-2-acetamido-3-acetamidino-alpha-D-mannuronic acid; UDP-2-acetamido-4-(D-alanylamino)-2,4,6-trideoxy-alpha-D-glucopyranose; UDP-2-acetamido-4-(D-alanylamino)-2,4,6-trideoxy-alpha-D-mannopyranose; 2-Acetamido-4-(D-alanylamino)-2,4,6-trideoxy-D-mannopyranose; 5-N-Acetyl-7-N-(D-alanyl)-legionaminic acid; CMP-5-N-acetyl-7-N-(D-alanyl)-legionaminic acid; UDP-2,4-diacetamido-2,4,6-trideoxy-beta-L-idose; UDP-2,4-diacetamido-2,4,6-trideoxy-beta-L-gulose; 2,4-Diacetamido-2,4,6-trideoxy-beta-L-gulose; 5,7-Diacetamido-3,5,7,9-tetradeoxy-L-glycero-D-galacto-non-2-ulosonic acid; CMP-5,7-diacetamido-3,5,7,9-tetradeoxy-L-glycero-D-galacto-non-2-ulosonic acid; dTDP-3-acetamido-3,6-dideoxy-alpha-D-glucose; UDP-2-acetamido-2,6-dideoxy-beta-L-mannose; UDP-2-acetamido-2,6-dideoxy-beta-L-glucose; UDP-2-acetamido-2,6-dideoxy-alpha-D-galactose; UDP-2-acetamido-2,6-dideoxy-alpha-D-glucose; UDP-2,6-dideoxy-2-acetamidino-beta-L-galactose; UDP-4-amino-4,6-dideoxy-N-acetyl-beta-L-idosamine; GDP-N-formyl-alpha-D-perosamine; UDP-2-acetamido-4-amino-2,4,6-trideoxy-D-galactose; UDP-2-acetamido-2-deoxy-L-altruronic acid

## Modules complete in this genome
  CMP-KDO biosynthesis, ribulose-5P => CMP-KDO (M00063)
  dTDP-L-Rha biosynthesis, Glc-1P => dTDP-L-Rha (M00793)

## Related pathways
  Amino sugar and nucleotide sugar metabolism
